Glycine biosynthesis in Streptococcus rubneri

Class: Amino-acid biosynthesis. Proteins placed by automatic annotation (unreviewed entries).

Sub-pathway: glycine from L-serine
Step 1 of 1: glycine hydroxymethyltransferase (EC 2.1.2.1). Genes: glyA (E5S68_02795, A0A4Z1DUN3)
  (6R)-5,10-methylene-5,6,7,8-tetrahydrofolate + glycine + H2O = (6S)-5,6,7,8-tetrahydrofolate + L-serine [RHEA:15481]
